Path2Models BMID000000141097: Lysine degradation
Organism: Haloarcula marismortui (strain ATCC 43049 / DSM 3752 / JCM 8966 / VKM B-1809)
7 reactions and 22 genes.
The model assigns no subsystems; reactions are grouped by the KEGG pathway of their KEGG reaction, so a group may be only a fragment of its pathway. Arrows are two-way because the pipeline did not curate directions.

1. Acetyl-CoA:acetyl-CoA C-acetyltransferase (MNXR341_i), EC 2.3.1.16, 2.3.1.9
   CoA + acetoacetyl-CoA(4-) <=> 2 acetyl-CoA(4-)  (intracellular)
   Genes: RR_RS07985 or RR_RS16545 or RR_RS19530 or RR_RS20720 or RR_RS20730 or RR_RS21005
   KEGG R00238

2. Glutaryl-CoA:(acceptor) 2,3-oxidoreductase (decarboxylating) (MNXR58248_i), EC 1.3.8.6, 1.3.99.7
   CO(2) + crotonoyl-CoA(4-) + a reduced electron-transfer flavoprotein <=> Electron-transferring flavoprotein + glutaryl-CoA(5-)  (intracellular)
   Genes: RR_RS12775
   KEGG R02488

3. (S)-3-Hydroxybutanoyl-CoA hydro-lyase (MNXR1863_i), EC 4.2.1.-, 4.2.1.116, 4.2.1.17, 4.2.1.55
   H2O + crotonoyl-CoA(4-) <=> (S)-3-hydroxybutanoyl-CoA(4-)  (intracellular)
   Genes: RR_RS08840
   KEGG R03026

4. (S)-3-Hydroxybutanoyl-CoA:NAD+ oxidoreductase (MNXR2899_i), EC 1.1.1.157, 1.1.1.211, 1.1.1.35
   H(+) + NADH(2-) + acetoacetyl-CoA(4-) <=> (S)-3-hydroxybutanoyl-CoA(4-) + NAD(+)  (intracellular)
   Genes: RR_RS07405 or RR_RS20715 or RR_RS08840
   KEGG R01975

5. 4-Trimethylammoniobutanal:NAD+ 1-oxidoreductase (MNXR6959_i), EC 1.2.1.3, 1.2.1.47
   H2O + NAD(+) + 4-trimethylammoniobutanal <=> 2 H(+) + NADH(2-) + 4-(trimethylammonio)butanoate  (intracellular)
   Genes: RR_RS03855 or RR_RS04910 or RR_RS12780 or RR_RS15055 or RR_RS15765 or xacF or RR_RS20150 or RR_RS20170 or RR_RS20750
   KEGG R03283

6. Butanoyl-CoA:(acceptor) 2,3-oxidoreductase (MNXR410_i), EC 1.3.1.44, 1.3.8.1, 1.3.99.2
   H(+) + NADH(2-) + crotonoyl-CoA(4-) <=> butanoyl-CoA + NAD(+)  (intracellular)
   Genes: RR_RS12815 or RR_RS20815
   KEGG R01171

7. N6-(L-1,3-Dicarboxypropyl)-L-lysine:NADP+ oxidoreductase (MNXR32358_i), EC 1.5.1.10, 1.5.1.9
   H2O + L-saccharopine + NADP(+) <=> H(+) + allysine zwitterion + NADPH + L-glutamate  (intracellular)
   Genes: MetaCyc_GJDH_123_MONOMER
   KEGG R02315